AGORA2 Proteus vulgaris 08MAS1600: Pentose and glucuronate interconversions
Organism: Proteus vulgaris 08MAS1600
3 reactions and 3 genes.
Reactions are grouped by the subsystem they have in other AGORA2 strains.

reaction | equation | compartment | EC | gene rule | PMID
arabinose-5-phosphate isomerase | D-ribulose 5-phosphate(2-) <-> D-Arabinose 5-phosphate | cytoplasm | 5.3.1.13 | Proteus_vulgaris_08MAS1600__.RAST.CDS.158 | -
2-dehydro-3-deoxygluconokinase | 2-Dehydro-3-deoxy-D-gluconate + ATP -> 2-Dehydro-3-deoxy-D-gluconate 6-phosphate + ADP + H+ | cytoplasm | 2.7.1.178, 2.7.1.45 | Proteus_vulgaris_08MAS1600__.RAST.CDS.1794 | -
xylose isomerase | aldehydo-D-xylose <-> D-xylulose | cytoplasm | 5.3.1.5 | Proteus_vulgaris_08MAS1600__.RAST.CDS.900 | -

Genes: Proteus_vulgaris_08MAS1600__.RAST.CDS.158, Proteus_vulgaris_08MAS1600__.RAST.CDS.1794, Proteus_vulgaris_08MAS1600__.RAST.CDS.900